β-alanine biosynthesis I

Organism: Brachypodium distachyon
Source: BrachyCyc Gramene table (computationally predicted pathway/genome database)
The source copy stores no step order; order and directions below are inferred from shared metabolites.

Identifier: PWY-3981
Synonyms: β-alanine biosynthesis from polyamines
Pathway class: β Alanine Biosynthesis
Linked pathways: spermidine -> spermidine biosynthesis; β-alanine -> pantothenate biosynthesis I
Evidence in the reference record: curator inference

Summary (from the reference record of this pathway):
General Background β-Alanine is a central component of pantothenate biosynthesis. In bacteria the synthesis of β-alanine occurs through the decarboxylation of L-aspartate (see β-alanine biosynthesis III). This route of biosynthesis however appears to be unique to prokaryotes and absent in eukaryotes. In several plants species as well as yeast β-alanine was shown to be derived from the degradation of polyamines such as spermine and spermidine. Radiotracer experiments in Zea mays showed that maize shoots can convert spermidine and spermine to β-alanine and its biosynthesis intermediate 1,3-diaminopropane. Similarly fruit pericarp discs of tomato (Lycopersicon esculentum) were shown to catabolize radiolabeled spermidine to putrescine and β-alanine.

Reaction steps:
1. spermine + dioxygen + H2O <=> N-(3-aminopropyl)-4-aminobutanal + propane-1,3-diamine + hydrogen peroxide (EC 1.5.3.11; RXN-6421)
   enzyme: oxidoreductase activity, encoded by BRADI3G58720, BRADI3G14870, BRADI5G25730, BRADI5G22220
   enzyme: ORF, encoded by BRADI1G71610, BRADI3G27750
   enzyme: unnamed (annotated "metabolic process"), encoded by BRADI2G47960
   enzyme: NADP or NADPH binding, encoded by BRADI5G25740
   enzyme: cysteine-type endopeptidase activity, encoded by BRADI5G18210
2. spermidine + H2O + an oxidized electron carrier <=> propane-1,3-diamine + 4-aminobutanal + a reduced two electron carrier (EC 1.5.99.6; SPERMIDINE-DEHYDROGENASE-RXN)
   enzyme: ORF, encoded by BRADI1G71610
   enzyme: unnamed (annotated "amine metabolic process"), encoded by BRADI1G24010
3. propane-1,3-diamine + H2O + dioxygen => 3-aminopropanal + ammonium + hydrogen peroxide (EC 1.4.3.22; RXN-6381)
   enzyme: oxidation reduction, encoded by BRADI1G24010, BRADI3G47537
   follows step 1

Genes (11): BRADI3G58720, BRADI3G14870, BRADI1G71610, BRADI2G47960, BRADI5G25730, BRADI5G22220, BRADI5G25740, BRADI3G27750, BRADI5G18210, BRADI1G24010, BRADI3G47537
